Glycosaminoglycan degradation - Leptidea sinapis (Wood White)
KEGG pathway lsin00531
Organism: Leptidea sinapis (Wood White) (Eukaryotes > Animals > Insects > Lepidoptera)
The steps and any description are KEGG's general ones. This genome's genes are matched to them by orthology.
Class: Metabolism > Glycan biosynthesis and metabolism

## Heparan sulfate degradation (module M00078, partly present)
1. Heparan sulfate <=> (GlcA)2 (GlcN)1 (GlcNAc)1 (LIdoA)1 (S)4. Heparan sulfate + H2O <=> Heparan sulfate + G13034 (R07811, EC 3.2.1.166). Catalysed by heparanase: Hepa (126978848).
2. (GlcA)2 (GlcN)1 (GlcNAc)1 (LIdoA)1 (S)4 => (GlcA)2 (GlcN)1 (GlcNAc)1 (LIdoA)1 (S)3. G13034 + H2O <=> G13035 + Sulfate (R07812, EC 3.1.6.13). Catalysed by iduronate 2-sulfatase: Ids (126976972).
3. (GlcA)2 (GlcN)1 (GlcNAc)1 (LIdoA)1 (S)3 => (GlcA)2 (GlcN)1 (GlcNAc)1 (S)3. Reaction R07813. No gene is listed for this step.
4. (GlcA)2 (GlcN)1 (GlcNAc)1 (S)3 => (GlcA)2 (GlcN)1 (GlcNAc)1 (S)2. G13036 + H2O <=> G13037 + Sulfate (R07814, EC 3.10.1.1). Catalysed by N-sulfoglucosamine sulfohydrolase: Sgsh (126969631).
5. (GlcA)2 (GlcN)1 (GlcNAc)1 (S)2 => (GlcA)2 (GlcNAc)2 (S)2. Acetyl-CoA + G13037 <=> CoA + G13038 (R07815, EC 2.3.1.78). Catalysed by heparan-alpha-glucosaminide N-acetyltransferase: 126969751, Hgsnat (126976959).
6. (GlcA)2 (GlcNAc)2 (S)2 => (GlcA)2 (GlcNAc)1 (S)2. G13038 + H2O <=> G13039 + N-Acetyl-D-glucosamine (R07816, EC 3.2.1.50). Catalysed by alpha-N-acetylglucosaminidase: Naglu (126978097).
7. (GlcA)2 (GlcNAc)1 (S)2 => (GlcA)2 (GlcNAc)1 (S)1. Reaction R07817. No gene is listed for this step.
8. (GlcA)2 (GlcNAc)1 (S)1 => (GlcA)1 (GlcNAc)1 (S)1. G13040 + H2O <=> G09660 + D-Glucuronate (R07818, EC 3.2.1.31). Catalysed by beta-glucuronidase: 126975938.
9. (GlcA)1 (GlcNAc)1 (S)1 => (GlcA)1 (GlcNAc)1. G09660 + H2O <=> G02632 + Sulfate (R07819, EC 3.1.6.14). Catalysed by N-acetylglucosamine-6-sulfatase: 126975679, 126975680, 126975681.

## Dermatan sulfate degradation (module M00076, partly present)
1. Dermatan sulfate => (GalNAc)2 (GlcA)1 (LIdoA)1 (S)3. Reaction R07820. No gene is listed for this step.
2. (GalNAc)2 (GlcA)1 (LIdoA)1 (S)3 => (GalNAc)2 (GlcA)1 (LIdoA)1 (S)2. G13041 + H2O <=> G13042 + Sulfate (R07821, EC 3.1.6.13). Catalysed by iduronate 2-sulfatase: Ids.
3. (GalNAc)2 (GlcA)1 (LIdoA)1 (S)2 => (GalNAc)2 (GlcA)1 (S)2. Reaction R07822. No gene is listed for this step.
4. (GalNAc)2 (GlcA)1 (S)2 => (GalNAc)2 (GlcA)1 (S)1. G12336 + H2O <=> G13043 + Sulfate (R07823, EC 3.1.6.12). Catalysed by arylsulfatase B: 126965004, 126965016, 126965068, 126975866.
5. (GalNAc)2 (GlcA)1 (S)1 => DWA-2. G13043 + H2O <=> DWA-2 + N-Acetylgalactosamine (R07824, EC 3.2.1.35). Catalysed by hyaluronoglucosaminidase: 126973172.

## Keratan sulfate degradation (module M00079, partly present)
1. Keratan sulfate => (Gal)2 (GlcNAc)2 (S)3. Reaction R07805. No gene is listed for this step.
2. (Gal)2 (GlcNAc)2 (S)3 => (Gal)2 (GlcNAc)2 (S)2. Reaction R07806. No gene is listed for this step.
3. (Gal)2 (GlcNAc)2 (S)2 => (Gal)1 (GlcNAc)2 (S)2. Reaction R07807. No gene is listed for this step.
4. (Gal)1 (GlcNAc)2 (S)2 => (Gal)1 (GlcNAc)2 (S)1. G13073 + H2O <=> G13074 + Sulfate (R07808, EC 3.1.6.14). Catalysed by N-acetylglucosamine-6-sulfatase: 126975679, 126975680, 126975681.
5. (Gal)1 (GlcNAc)2 (S)1 => (Gal)1 (GlcNAc)1 (S)1. G13074 + H2O <=> G01391 + N-Acetyl-D-glucosamine (R07809, EC 3.2.1.52). Catalysed by hexosaminidase: Hexo1 (126971773), Hexo2 (126972445), 126977952.
- Alternative to steps 4-5: (Gal)1 (GlcNAc)2 (S)2 => (Gal)1 (GlcNAc)1 (S)1. G13073 + H2O <=> G01391 + N-Acetyl-D-glucosamine 6-sulfate (R07810, EC 3.2.1.52). Catalysed by hexosaminidase: Hexo1, Hexo2, 126977952.

## Further reactions
- (GalNAc)2 (GlcA)1 (S)2 => DWA-2. G12336 + H2O <=> DWA-2 + N-Acetylgalactosamine 4-sulfate (R07825, EC 3.2.1.35). Catalysed by hyaluronoglucosaminidase: 126973172.
- Hyaluronic acid => (GlcA)2 (GlcNAc)2. Hyaluronic acid + H2O <=> Hyaluronic acid + G00526 (R10905, EC 3.2.1.35). Catalysed by hyaluronoglucosaminidase: 126973172.
- (GlcA)2 (GlcNAc)2 => (GlcA)1 (GlcNAc)2. G00526 + H2O <=> G00711 + D-Glucuronate (R10830, EC 3.2.1.31). Catalysed by beta-glucuronidase: 126975938.
